Nicotinate and nicotinamide metabolism in Fumia xinanensis
Subsystem of 2763659.3 (emmamglass/ProbioticsAndWomensHealth), a genome-scale metabolic model of Fumia xinanensis. It holds 15 reactions and 17 genes.
The model file names no subsystems; reactions are grouped by the subsystem or pathway that their identifiers have in BiGG, VMH, KEGG or MetaCyc, so a group may be only a fragment of its pathway.
Gene identifiers with a prefix, such as rch:RUM_07160, appear to be sequence matches in KEGG and can belong to other species.

1. L-Aspartate Oxidase (rxn20003_c), EC 1.4.3.16
   O2 + L-Aspartate => H2O2 + Iminoaspartate  (cytosol)
   Genes: rch:RUM_07160 or mauu:NCTC10437_02645

2. Quinolinate Synthase (rxn20661_c), EC 2.5.1.72
   Glycerone-phosphate + Iminoaspartate => Quinolinate + 2 H2O + Phosphate + H+  (cytosol)
   Genes: ere:EUBREC_1033

3. ATP:N-ribosylnicotinamide 5'-phosphotransferase (rxn01671_c), EC 2.7.1.22
   N-Ribosylnicotinamide + ATP <=> ADP + H+ + Nicotinamide ribonucleotide  (cytosol)
   Genes: smf:Smon_0517

4. Atp:Nicotinamide-Nucleotide Adenylyltransferase, Nucleus (rxn35311_c), EC 2.7.7.1, 2.7.7.18
   Nicotinamide ribonucleotide + ATP <=> NAD + PPi  (cytosol)
   Genes: mul:MUL_3692 or smf:Smon_0517 or ccel:CCDG5_0474 or rus:RBI_I01370

5. Nicotinamide-D-ribonucleotide amidohydrolase (rxn01669_c), EC 3.5.1.42
   H2O + Nicotinamide ribonucleotide <=> NH3 + Nicotinate ribonucleotide  (cytosol)
   Genes: cmiu:B1H56_03590

6. Nicotinate Phosphoribosyltransferase (rxn31946_c), EC 2.4.2.11
   Nicotinate ribonucleotide + PPi <=> PRPP + Niacin  (cytosol)
   Genes: aaxa:NCTC10138_01451 or ibu:IB211_02446

7. Nicotinamidase (rxn38280_c), EC 3.5.1.19, 3.5.1.4
   Nicotinamide + H2O <=> NH3 + Niacin  (cytosol)
   Genes: fpla:A4U99_02370

8. Nicotinate D-ribonucleoside:orthophosphate ribosyltransferase (rxn01647_c), EC 2.4.2.1
   Nicotinate D-ribonucleoside + Phosphate <=> H+ + Niacin + Ribose 1-phosphate  (cytosol)
   Genes: hsd:SD1D_0585

9. N-Ribosylnicotinamide:orthophosphate ribosyltransferase (rxn01646_c), EC 2.4.2.1
   Phosphate + N-Ribosylnicotinamide <=> H+ + Nicotinamide + Ribose 1-phosphate  (cytosol)
   Genes: hsd:SD1D_0585

10. Atp:Nicotinamide-Nucleotide Adenylyltransferase, Nucleus (rxn35310_c), EC 2.7.7.1, 2.7.7.18
   ATP + Nicotinate ribonucleotide => Deamido-NAD + PPi  (cytosol)
   Genes: mul:MUL_3692 or smf:Smon_0517 or ccel:CCDG5_0474 or rus:RBI_I01370

11. Nad(+) Synthetase (rxn32216_c), EC 6.3.1.5, 6.3.5.1
   ATP + NH3 + Deamido-NAD => NAD + PPi + AMP + 2 H+  (cytosol)
   Genes: dmi:Desmer_2369

12. Deamino-NAD+ nucleotidohydrolase (rxn02154_c), EC 3.6.1.22, 3.6.1.9
   H2O + Deamido-NAD <=> AMP + 2 H+ + Nicotinate ribonucleotide  (cytosol)
   Genes: kge:TQ33_1475 or mhas:MHAS_00582

13. Nad(+) Synthase (Glutamine-Hydrolysing) (rxn33083_c), EC 6.3.5.1
   H2O + ATP + L-Glutamine + Deamido-NAD => NAD + PPi + AMP + L-Glutamate + 2 H+  (cytosol)
   Genes: bfr:BF3182

14. NAD diphosphatase (rxn38181_c), EC 3.6.1.22, 3.6.1.9
   H2O + NAD => AMP + 2 H+ + Nicotinamide ribonucleotide  (cytosol)
   Genes: kge:TQ33_1475 or mhas:MHAS_00582

15. Rxnbwi-19.X (rxn38696_c), EC 2.7.1.23
   ATP + NAD <=> NADP + ADP + H+  (cytosol)
   Genes: ccel:CCDG5_1058